Lipid metabolism > fatty acid synthesis > mitochondrial Type II fatty acid synthase (mtFAS) system > acyl carrier protein (mtACP)
Cyanidioschyzon merolae, MapMan bin assignment (Mercator4 X4, Ensembl Plants 39)

Identifier: 5.1.6.1
Parent bin: Lipid metabolism > fatty acid synthesis > mitochondrial Type II fatty acid synthase (mtFAS) system

Genes assigned to this bin (2):
- acpP (acyl carrier protein)
- CYME_CMS372C (mitochondrial acyl carrier protein precursor, NADH-ubiquinone oxidoreductase 9.6 kD subunit)
